Pathway: beta-Alanine metabolism - Pseudomonas eucalypticola
KEGG pathway pez00410
Organism: Pseudomonas eucalypticola (Prokaryotes > Bacteria > other Gammaproteobacteria > Pseudomonas)
Derived from the reference map by orthology, which does not show that the pathway is active here.
Class: Metabolism > Metabolism of other amino acids

[Reactions]
  Propanoyl-CoA <=> Propenoyl-CoA. Electron-transferring flavoprotein + Propanoyl-CoA <=> Reduced electron-transferring flavoprotein + Propenoyl-CoA (R04432, EC 1.3.8.1). Catalysed by butyryl-CoA dehydrogenase: HWQ56_16640, HWQ56_18710.
  Propenoyl-CoA <=> 3-Hydroxypropionyl-CoA. 3-Hydroxypropionyl-CoA <=> Propenoyl-CoA + H2O (R03045, EC 4.2.1.17). Catalysed by enoyl-CoA hydratase: HWQ56_15140, HWQ56_16635; 3-hydroxyacyl-CoA dehydrogenase / enoyl-CoA hydratase / 3-hydroxybutyryl-CoA epimerase / enoyl-CoA isomerase: fadB (HWQ56_10005).
  3-Oxopropanoate => Acetyl-CoA. 3-Oxopropanoate + CoA + NAD+ <=> Acetyl-CoA + CO2 + NADH + H+ (R00705, EC 1.2.1.18, 1.2.1.27). Catalysed by malonate-semialdehyde dehydrogenase (acetylating) / methylmalonate-semialdehyde dehydrogenase: HWQ56_03510, HWQ56_04130, HWQ56_18815.
  3-Oxopropanoate => Acetyl-CoA. 3-Oxopropanoate + CoA + NADP+ <=> Acetyl-CoA + CO2 + NADPH + H+ (R00706, EC 1.2.1.18). Catalysed by malonate-semialdehyde dehydrogenase (acetylating) / methylmalonate-semialdehyde dehydrogenase: HWQ56_03510, HWQ56_04130, HWQ56_18815.
  3-Oxopropanoate <=> beta-Alanine. L-Alanine + 3-Oxopropanoate <=> Pyruvate + beta-Alanine (R00907, EC 2.6.1.18). Catalysed by beta-alanine--pyruvate transaminase: HWQ56_03505.
  beta-Alanine <=> 3-Oxopropanoate. beta-Alanine + 2-Oxoglutarate <=> 3-Oxopropanoate + L-Glutamate (R00908, EC 2.6.1.19). Catalysed by 4-aminobutyrate aminotransferase / (S)-3-amino-2-methylpropionate transaminase / 5-aminovalerate transaminase: gabT (HWQ56_16935).
  beta-Alanine => Pantothenate. ATP + (R)-Pantoate + beta-Alanine <=> AMP + Diphosphate + Pantothenate (R02473, EC 6.3.2.1). Catalysed by pantoate--beta-alanine ligase: HWQ56_03915.
  3-Ureidopropionate <=> beta-Alanine. 3-Ureidopropionate + H2O <=> beta-Alanine + CO2 + Ammonia (R00905, EC 3.5.1.6). Catalysed by beta-ureidopropionase / N-carbamoyl-L-amino-acid hydrolase: HWQ56_13790.
  3-Aminopropanal => beta-Alanine. 3-Aminopropanal + NAD+ + H2O <=> beta-Alanine + NADH + H+ (R00904, EC 1.2.1.3). Catalysed by aldehyde dehydrogenase (NAD+): HWQ56_16920.
  4-Aminobutyraldehyde => 4-Aminobutanoate. 4-Aminobutyraldehyde + NAD+ + H2O <=> 4-Aminobutanoate + NADH + H+ (R02549, EC 1.2.1.19, 1.2.1.3). Catalysed by aldehyde dehydrogenase (NAD+): HWQ56_16920; aminobutyraldehyde dehydrogenase: HWQ56_06055, HWQ56_06080.
  1,3-Diaminopropane => 3-Aminopropanal. 1,3-Diaminopropane + Oxygen + H2O <=> 3-Aminopropanal + Ammonia + Hydrogen peroxide (R03139, EC 1.4.3.21). Catalysed by primary-amine oxidase: tynA (HWQ56_15110).
